# Dioxin degradation - Mycobacterium lacus
KEGG pathway mlj00621
Organism: Mycobacterium lacus (Prokaryotes > Bacteria > Actinomycetota > Mycobacterium)
The steps and any description are KEGG's general ones. This genome's genes are matched to them by orthology.
Only part of this genome's gene assignments is listed here.
Class: Metabolism > Xenobiotics biodegradation and metabolism

[Reactions]
* 2-Hydroxy-2,4-pentadienoate => 4-Hydroxy-2-oxopentanoate. 2-Hydroxy-2,4-pentadienoate + H2O <=> 4-Hydroxy-2-oxopentanoate (R02601, EC 4.2.1.80). Catalysed by 2-keto-4-pentenoate hydratase: MLAC_00020, MLAC_00030, hsaE (MLAC_47780).
* 4-Hydroxy-2-oxopentanoate => Pyruvate + Acetaldehyde. Acetaldehyde + Pyruvate <=> 4-Hydroxy-2-oxopentanoate (R00750, EC 4.1.3.39). Catalysed by 4-hydroxy 2-oxovalerate aldolase: MLAC_00060, mhpE (MLAC_00640), MLAC_47800.
* Acetaldehyde => Acetyl-CoA. Acetaldehyde + CoA + NAD+ <=> Acetyl-CoA + NADH + H+ (R00228, EC 1.2.1.10). Catalysed by acetaldehyde dehydrogenase: MLAC_00040, mhpF (MLAC_47790).
